EMBL GEMs Lactobacillus rennini DSM 20253: Glycerolipid metabolism
Organism: Lactobacillus rennini DSM 20253
3 reactions and 6 genes.
The model file names no subsystems; reactions are grouped by the subsystem or pathway that their identifiers have in BiGG, VMH, KEGG or MetaCyc, so a group may be only a fragment of its pathway.

reaction | equation | compartment | EC | gene rule | PMID
Alcohol dehydrogenase  glycerol  NADP | D-Glyceraldehyde + H+ + NADPH → Glycerol + NADP+ | cytosol | 1.1.1.72 | WP_057874668.1 | -
Glycerol dehydratase | Glycerol → H2O + 3-Hydroxypropanal | cytosol | 4.2.1.30 | WP_057874004.1 and WP_057874005.1 and WP_057874006.1 | -
Dihydroxyacetone kinase | ATP + Dihydroxyacetone → ADP + Dihydroxyacetone phosphate + H+ | cytosol | 2.7.1.29 | WP_057873250.1 or WP_057874217.1 | -

Genes: WP_057874668.1, WP_057873250.1, WP_057874217.1, WP_057874004.1, WP_057874005.1, WP_057874006.1